Organism: Mus musculus (translated from human by orthology)
Evidence: text mining, prediction, high-throughput screens or automatic expansion of pathway diagrams; not curated as such by hand

Text-mined or predicted regulation:
1. Transcription factors without a cited paper, each regulates transcription of [this gene product]: Ctcf, E2f4, Ets1, Fos, Foxa1, Gata3 [PAZAR, DoRothEA confidence D]; E2f1 [ENCODE-proximal]; Tfap2c [JASPAR, PAZAR, DoRothEA confidence C]

Target: Wdr53
Identifier: Q9DB94
Protein name: WD repeat-containing protein 53